Arginine and proline metabolism in Serratia fonticola GS2
Subsystem of AGORA2 Serratia fonticola GS2, a genome-scale metabolic model of Serratia fonticola GS2, version 2.01. It holds 33 reactions and 39 genes.

reaction | equation | compartment | EC | gene rule | PMID
4HPROI: trans-4-Hydroxy-L-proline 2-epimerase | trans-4-hydroxy-L-proline <-> cis-4-Hydroxy-D-proline | cytosol | 5.1.1.8 | Serratia_fonticola_GS2__.RAST.CDS.3486 | -
4HPROOX: cis-4-Hydroxy-D-proline:oxygen oxidoreductase (deaminating) | cis-4-Hydroxy-D-proline + O2 -> 1-Pyrroline-4-hydroxy-2-carboxylate + Hydrogen peroxide + H+ | cytosol | 1.4.3.3 | Serratia_fonticola_GS2__.RAST.CDS.3487 | -
1P4H2CBXLAH: 1-Pyrroline-4-hydroxy-2-carboxylate aminohydrolase (decyclizing) | 1-Pyrroline-4-hydroxy-2-carboxylate + H2O + H+ <-> 2,5-Dioxopentanoate + Ammonium | cytosol | 3.5.4.22 | Serratia_fonticola_GS2__.RAST.CDS.3483 | -
5DOAN: 5-deoxyadenosine nuclosidase | 5-Deoxyadenosine + H2O -> 5-deoxyribose + Adenine | cytosol | - | - | -
ACGK: acetylglutamate kinase | N-acetyl-L-glutamate(2-) + ATP -> N-acetyl-L-gamma-glutamyl phosphate(3-) + ADP | cytosol | 2.7.2.8 | Serratia_fonticola_GS2__.RAST.CDS.822 | -
ACOTA: acetylornithine transaminase | N(2)-acetyl-L-ornithine + 2-Oxoglutarate <-> 2-acetamido-5-oxopentanoate + L-glutamate | cytosol | 2.6.1.11 | Serratia_fonticola_GS2__.RAST.CDS.999 | -
GLU5K: glutamate 5-kinase | ATP + L-glutamate -> ADP + L-Glutamate 5-phosphate | cytosol | 2.7.2.11 | Serratia_fonticola_GS2__.RAST.CDS.1883 | -
G5SDr: Glutamate-5-semialdehyde dehydrogenase, reversible | L-Glutamate 5-phosphate + H+ + NADPH <-> L-Glutamate 5-semialdehyde + NADP+ + phosphate | cytosol | 1.2.1.41 | Serratia_fonticola_GS2__.RAST.CDS.1884 | -
ADMDC: Adenosylmethionine Decarboxylase | S-Adenosyl-L-methionine + H+ -> S-Adenosylmethioninamine + CO2 | cytosol | 4.1.1.50 | Serratia_fonticola_GS2__.RAST.CDS.5366 or Serratia_fonticola_GS2__.RAST.CDS.1840 | -
ALPHNH: allophanate hydrolase | Allophanate + H2O + 3 H+ -> 2 CO2 + 2 Ammonium | cytosol | 3.5.1.54 | Serratia_fonticola_GS2__.RAST.CDS.2308 and Serratia_fonticola_GS2__.RAST.CDS.2309 | -
ARGDA: Arginine deiminase | L-arginine + H2O -> L-citrulline + Ammonium | cytosol | 3.5.3.6 | Serratia_fonticola_GS2__.RAST.CDS.5988 or Serratia_fonticola_GS2__.RAST.CDS.3522 | -
ARGDC: arginine decarboxylase | L-arginine + H+ -> agmatinium(2+) + CO2 | cytosol | 4.1.1.19 | Serratia_fonticola_GS2__.RAST.CDS.5334 or (Serratia_fonticola_GS2__.RAST.CDS.630 or Serratia_fonticola_GS2__.RAST.CDS.516) | -
AGMT: agmatinase | agmatinium(2+) + H2O -> Putrescine + Urea | cytosol | 3.5.3.11 | Serratia_fonticola_GS2__.RAST.CDS.5328 | -
AST: Arginine succinyltransferase | L-arginine + Succinyl-CoA -> CoA + H+ + N2-Succinyl-L-arginine | cytosol | 2.3.1.109 | Serratia_fonticola_GS2__.RAST.CDS.4052 | -
SADH: Succinylarginine dihydrolase | 2 H2O + 2 H+ + N2-Succinyl-L-arginine -> CO2 + 2 Ammonium + N2-Succinyl-L-ornithine | cytosol | 2.6.1.69 | Serratia_fonticola_GS2__.RAST.CDS.4050 | -
SOTA: Succinylornithine transaminase | 2-Oxoglutarate + N2-Succinyl-L-ornithine -> L-glutamate + N2-Succinyl-L-glutamate 5-semialdehyde | cytosol | 2.6.1.81 | Serratia_fonticola_GS2__.RAST.CDS.4053 | -
SGSAD: Succinylglutamic semialdehyde dehydrogenase | H2O + NAD+ + N2-Succinyl-L-glutamate 5-semialdehyde -> 2 H+ + NADH + N2-Succinyl-L-glutamate | cytosol | 1.2.1.71 | Serratia_fonticola_GS2__.RAST.CDS.4051 | -
SGDS: Succinylglutamate desuccinylase | H2O + N2-Succinyl-L-glutamate -> L-glutamate + Succinate | cytosol | 3.5.1.96 | Serratia_fonticola_GS2__.RAST.CDS.4049 | -
CBMKr: Carbamate kinase | ATP + CO2 + Ammonium <-> ADP + Carbamoyl phosphate + 2 H+ | cytosol | 2.7.2.2 | Serratia_fonticola_GS2__.RAST.CDS.2106 or Serratia_fonticola_GS2__.RAST.CDS.2186 | -
EHGLAT: L-Erythro-4-Hydroxyglutamate:2-Oxoglutarate Aminotransferase | 2-Oxoglutarate + erythro-4-hydroxy-L-glutamate(1-) -> 4-hydroxy-2-oxoglutarate(2-) + L-glutamate | cytosol | 2.6.1.1 | Serratia_fonticola_GS2__.RAST.CDS.4582 or Serratia_fonticola_GS2__.RAST.CDS.2418 or Serratia_fonticola_GS2__.RAST.CDS.2757 | -
DDPGA: 2-dehydro-3-deoxy-phosphogluconate aldolase | 4-hydroxy-2-oxoglutarate(2-) <-> glyoxylate + Pyruvate | cytosol | 4.1.2.14 | Serratia_fonticola_GS2__.RAST.CDS.3845 and (Serratia_fonticola_GS2__.RAST.CDS.3845 or Serratia_fonticola_GS2__.RAST.CDS.69 or Serratia_fonticola_GS2__.RAST.CDS.3838 or Serratia_fonticola_GS2__.RAST.CDS.5715) | -
GGGABADr: gamma-glutamyl-gamma aminobutyric acid dehydrogenase | gamma-glutamyl-gamma-butyraldehyde + H2O + NADP+ <-> gamma-glutamyl-gamma aminobutyric acid + 2 H+ + NADPH | cytosol | 1.2.1.- | Serratia_fonticola_GS2__.RAST.CDS.3104 | -
GGGABARr: Gamma-glutamyl-gamma aminobutyric acid dehydrogenase, NAD | gamma-glutamyl-gamma-butyraldehyde + H2O + NAD+ <-> gamma-glutamyl-gamma aminobutyric acid + 2 H+ + NADH | cytosol | 1.2.1.- | Serratia_fonticola_GS2__.RAST.CDS.3104 | -
MTAN: methylthioadenosine nucleosidase | 5-Methylthioadenosine + H2O -> 5-Methylthio-D-ribose + Adenine | cytosol | 3.2.2.16 | Serratia_fonticola_GS2__.RAST.CDS.1619 and Serratia_fonticola_GS2__.RAST.CDS.1619 | -
MTRK: 5-methylthioribose kinase | 5-Methylthio-D-ribose + ATP -> 5-Methylthio-5-deoxy-D-ribose 1-phosphate + ADP + H+ | cytosol | 2.7.1.100 | Serratia_fonticola_GS2__.RAST.CDS.1865 | -
MTRI: 5-Methylthioribose-1-Phosphate Isomerase | 5-Methylthio-5-deoxy-D-ribose 1-phosphate <-> 5-Methylthio-5-deoxy-D-ribulose 1-phosphate | cytosol | 5.3.1.23 | Serratia_fonticola_GS2__.RAST.CDS.1864 | -
MDRPD: 5-Methylthio-5-Deoxy-D-Ribulose 1-Phosphate Dehydratase | 5-Methylthio-5-deoxy-D-ribulose 1-phosphate -> 2,3-diketo-5-methylthio-1-phosphopentane + H2O | cytosol | 4.2.1.109 | Serratia_fonticola_GS2__.RAST.CDS.1861 | -
P5CRyr: L-ProlineNADP+ 5-oxidoreductase | NADP+ + L-proline <-> 1-Pyrroline-5-carboxylate + 2 H+ + NADPH | cytosol | 1.5.1.2 | Serratia_fonticola_GS2__.RAST.CDS.5428 | -
PRO1x: L-ProlineNAD+ 5-Oxidoreductase | NAD+ + L-proline -> 1-Pyrroline-5-carboxylate + 2 H+ + NADH | cytosol | 1.5.1.2, 1.5.99.8 | Serratia_fonticola_GS2__.RAST.CDS.5428 | -
PROD2: Proline Dehydrogenase | FAD + L-proline -> 1-Pyrroline-5-carboxylate + FADH2 + H+ | cytosol | 1.5.-.-, 1.5.99.8 | Serratia_fonticola_GS2__.RAST.CDS.4100 | -
PROD3: Proline dehydrogenase (trans-4-Hydroxy-L-proline) | trans-4-hydroxy-L-proline + FAD <-> L-1-Pyrroline-3-hydroxy-5-carboxylate + FADH2 + H+ | cytosol | 1.5.99.8 | Serratia_fonticola_GS2__.RAST.CDS.4100 | -
SPMDAT1: Spermidine acetyltransferase | Acetyl-CoA + Spermidine -> N(1)-acetylspermidinium(2+) + CoA + H+ | cytosol | 2.3.1.57 | Serratia_fonticola_GS2__.RAST.CDS.4857 | -
SPMDAT2: Spermidine acetyltransferase (N8) | Acetyl-CoA + Spermidine -> CoA + H+ + N(8)-acetylspermidinium(2+) | cytosol | 2.3.1.57, 2.6.1.29 | Serratia_fonticola_GS2__.RAST.CDS.4857 | -

Genes: Serratia_fonticola_GS2__.RAST.CDS.3483, Serratia_fonticola_GS2__.RAST.CDS.3486, Serratia_fonticola_GS2__.RAST.CDS.3487, Serratia_fonticola_GS2__.RAST.CDS.822, Serratia_fonticola_GS2__.RAST.CDS.999, Serratia_fonticola_GS2__.RAST.CDS.5366, Serratia_fonticola_GS2__.RAST.CDS.1840, Serratia_fonticola_GS2__.RAST.CDS.5328, Serratia_fonticola_GS2__.RAST.CDS.2308, Serratia_fonticola_GS2__.RAST.CDS.2309, Serratia_fonticola_GS2__.RAST.CDS.5988, Serratia_fonticola_GS2__.RAST.CDS.3522, Serratia_fonticola_GS2__.RAST.CDS.5334, Serratia_fonticola_GS2__.RAST.CDS.630, Serratia_fonticola_GS2__.RAST.CDS.516, Serratia_fonticola_GS2__.RAST.CDS.4052, Serratia_fonticola_GS2__.RAST.CDS.2106, Serratia_fonticola_GS2__.RAST.CDS.2186, Serratia_fonticola_GS2__.RAST.CDS.3845, Serratia_fonticola_GS2__.RAST.CDS.69, Serratia_fonticola_GS2__.RAST.CDS.3838, Serratia_fonticola_GS2__.RAST.CDS.5715, Serratia_fonticola_GS2__.RAST.CDS.4582, Serratia_fonticola_GS2__.RAST.CDS.2418, Serratia_fonticola_GS2__.RAST.CDS.2757, Serratia_fonticola_GS2__.RAST.CDS.1884, Serratia_fonticola_GS2__.RAST.CDS.3104, Serratia_fonticola_GS2__.RAST.CDS.1883, Serratia_fonticola_GS2__.RAST.CDS.1861, Serratia_fonticola_GS2__.RAST.CDS.1619, Serratia_fonticola_GS2__.RAST.CDS.1864, Serratia_fonticola_GS2__.RAST.CDS.1865, Serratia_fonticola_GS2__.RAST.CDS.5428, Serratia_fonticola_GS2__.RAST.CDS.4100, Serratia_fonticola_GS2__.RAST.CDS.4050, Serratia_fonticola_GS2__.RAST.CDS.4049, Serratia_fonticola_GS2__.RAST.CDS.4051, Serratia_fonticola_GS2__.RAST.CDS.4053, Serratia_fonticola_GS2__.RAST.CDS.4857